Cationic antimicrobial peptide (CAMP) resistance - Megamonas funiformis
KEGG pathway mfun01503
Organism: Megamonas funiformis (Prokaryotes > Bacteria > other Bacillota > Megamonas)
The steps and any description are KEGG's general ones. This genome's genes are matched to them by orthology.
Class: Human Diseases > Drug resistance: antimicrobial

Interactions and regulation (reference wiring, genes placed by orthology):
Key: -> activation, -| inhibition, => induced expression, =| repressed expression, --- binding, -+- dissociation, ..> indirect effect, -/- lost interaction, ... state change.
GXM21_10985 [acrB] --- GXM21_02490 [tolC]
lpxA -> KDO2-lipid A

Genes:
GXM21_11515: glycosyltransferase [K10012; EC 2.4.2.53]
GXM21_11500: 4-deoxy-4-formamido-L-arabinose-phosphoundecaprenol deformylase [K13014; EC 3.5.1.-]
GXM21_04975: N-acetylmuramoyl-L-alanine amidase [K01448; EC 3.5.1.28]
GXM21_05960: N-acetylmuramoyl-L-alanine amidase [K01448; EC 3.5.1.28]
GXM21_07300: N-acetylmuramoyl-L-alanine amidase [K01448; EC 3.5.1.28]
GXM21_08905: N-acetylmuramoyl-L-alanine amidase [K01448; EC 3.5.1.28]
GXM21_02450: N-acetylmuramoyl-L-alanine amidase [K01448; EC 3.5.1.28]
GXM21_11365: PDZ domain-containing protein [K04771; EC 3.4.21.107]
GXM21_10985: multidrug efflux RND transporter permease subunit [K18138]
GXM21_02490: TolC family protein [K12340]
lpxA (GXM21_10545): acyl-ACP--UDP-N-acetylglucosamine O-acyltransferase [K00677; EC 2.3.1.129]
